Phenylalanine metabolism - Spirosoma radiotolerans
KEGG pathway srd00360
Organism: Spirosoma radiotolerans (Prokaryotes > Bacteria > Bacteroidota > Spirosoma)
Projected from a reference pathway through KEGG orthologs, so not all of it need apply to this organism.
Only part of this genome's gene assignments is listed here.
Class: Metabolism > Amino acid metabolism

[Reactions]
* Phenylacetyl-CoA => 2-(1,2-Epoxy-1,2-dihydrophenyl)acetyl-CoA. Phenylacetyl-CoA + Oxygen + NADPH + H+ <=> 2-(1,2-Epoxy-1,2-dihydrophenyl)acetyl-CoA + H2O + NADP+ (R09838, EC 1.14.13.149). Catalysed by ring-1,2-phenylacetyl-CoA epoxidase subunit PaaE: SD10_26115.
* 2-(1,2-Epoxy-1,2-dihydrophenyl)acetyl-CoA <=> 2-Oxepin-2(3H)-ylideneacetyl-CoA (R09837, EC 5.3.3.18). Catalysed by 2-(1,2-epoxy-1,2-dihydrophenyl)acetyl-CoA isomerase: SD10_06400.
* 3-Oxo-5,6-dehydrosuberyl-CoA => 5-Carboxy-2-pentenoyl-CoA. 3-Oxo-5,6-dehydrosuberyl-CoA + CoA <=> 5-Carboxy-2-pentenoyl-CoA + Acetyl-CoA (R09839, EC 2.3.1.223). Catalysed by 2-(1,2-epoxy-1,2-dihydrophenyl)acetyl-CoA isomerase: SD10_06400.
* (3S)-3-Hydroxyadipyl-CoA => 3-Oxoadipyl-CoA. (3S)-3-Hydroxyadipyl-CoA + NAD+ <=> 3-Oxoadipyl-CoA + NADH + H+ (R06941, EC 1.1.1.157). Catalysed by 3-hydroxybutyryl-CoA dehydrogenase: SD10_04295, SD10_11640.
* Phenylpyruvate <=> L-Phenylalanine. L-Phenylalanine + 2-Oxoglutarate <=> Phenylpyruvate + L-Glutamate (R00694, EC 2.6.1.1, 2.6.1.9). Catalysed by aspartate aminotransferase: SD10_23855; histidinol-phosphate aminotransferase: SD10_01250, SD10_13430, SD10_19445.
* D-Phenylalanine => Phenylpyruvate. D-Phenylalanine + H2O + Quinone <=> Phenylpyruvate + Ammonia + Hydroquinone (R01374, EC 1.4.5.1). Catalysed by D-amino-acid dehydrogenase: SD10_14040.
* Phenylpyruvate => 2-Hydroxyphenylacetate. Phenylpyruvate + Oxygen <=> 2-Hydroxyphenylacetate + CO2 (R01372, EC 1.13.11.27). Catalysed by 4-hydroxyphenylpyruvate dioxygenase: SD10_21705.
* 2-Phenylacetamide => Phenylacetic acid. 2-Phenylacetamide + H2O <=> Phenylacetic acid + Ammonia (R02540, EC 3.5.1.4). Catalysed by amidase: SD10_07005, SD10_16030, SD10_20115.
* L-Phenylalanine => 2-Phenylacetamide. L-Phenylalanine + Oxygen <=> 2-Phenylacetamide + CO2 (R00698, EC 1.11.1.21). Catalysed by catalase-peroxidase: SD10_27665.
* Phenethylamine <=> Phenylacetaldehyde. Phenethylamine + Oxygen + H2O <=> Phenylacetaldehyde + Ammonia + Hydrogen peroxide (R02613, EC 1.4.3.4). Catalysed by monoamine oxidase: SD10_01245.
* L-Phenylalanine => L-Tyrosine. Tetrahydrobiopterin + L-Phenylalanine + Oxygen <=> Dihydrobiopterin + L-Tyrosine + H2O (R01795, EC 1.14.16.1). Catalysed by phenylalanine-4-hydroxylase: SD10_21710.
